# FGR
Organism: Homo sapiens
Evidence: text mining, prediction, high-throughput screens or automatic expansion of pathway diagrams; not curated as such by hand
Identifier: P09769
Protein name: Tyrosine-protein kinase Fgr

Text-mined or predicted regulation:
- FYN (Tyrosine-protein kinase Fyn) acts on FGR [NetworKIN; PMID 17570479]
- INSR (Insulin receptor) acts on FGR [NetworKIN; PMID 17570479]
- E2F4 (Transcription factor E2F4) regulates transcription of FGR [PAZAR, DoRothEA confidence D; PMID 21247883]
- Transcription factors without a cited paper, each regulates transcription of FGR: BRF2, MYB, PAX5, RBPJ, TCF3, ZBED1, ZNF207 [ReMap, DoRothEA confidence D]; CTCF, EGR1, ESR1, ETS1, HNF4A, MITF, STAT1, TFAP2C, ZNF263 [PAZAR, DoRothEA confidence D]; EBF1 [ENCODE-proximal, ReMap, DoRothEA confidence D]; MEF2A [ENCODE-proximal]; RUNX1 [PAZAR, ReMap, DoRothEA confidence B]; SPI1 [ARACNe-GTEx, PAZAR, DoRothEA confidence D]; USF1 [ENCODE-distal]
- Phosphorylation at Ser27 by ACVR1 [PhosphoNetworks]; SCYL2 [PhosphoNetworks]
- Phosphorylation at Tyr34 by JAK2 [PhosphoNetworks]; LCK [PhosphoNetworks]; MATK [PhosphoNetworks]; TYRO3 [PhosphoNetworks]
- Phosphorylation at Tyr180 by PTK2B [PhosphoNetworks]
- Phosphorylation at Tyr412 by SLA [NCI-PID; PMID 10779329, 11074000, 16537894, 1696179, 18193084, 18799748, 2415973, 7477410, 7730365, 9425276, 9742401]; S1PR1 [NCI-PID; PMID 11230698, 11709084, 11726541, 17349748]; CSK [NCI-PID; PMID 11489946, 14967142, 16537894]; PTPN13 [NCI-PID; PMID 11983165]; GNAI2 [NCI-PID; PMID 11160627]; FYN [KEA; PMID 17570479]; INSR [KEA; PMID 17570479]; JAK2 [PhosphoNetworks]; LCK [PhosphoNetworks]; MATK [PhosphoNetworks]; PTK2B [NCI-PID]
- Phosphorylation at Tyr523 by TYRO3 [PhosphoNetworks]